# Starch and sucrose metabolism - Paenisporosarcina cavernae
KEGG pathway paek00500
Organism: Paenisporosarcina cavernae (Prokaryotes > Bacteria > Bacilli > Paenisporosarcina)
Derived from the reference map by orthology, which does not show that the pathway is active here.
Only part of this genome's gene assignments is listed here.
Class: Metabolism > Carbohydrate metabolism

## Reactions
* D-Glucose 1-phosphate => UDP-glucose. UTP + D-Glucose 1-phosphate <=> Diphosphate + UDP-glucose (R00289, EC 2.7.7.9). Catalysed by UTP--glucose-1-phosphate uridylyltransferase: galU (D3873_03150).
* D-Glucose 1-phosphate <=> D-Glucose 6-phosphate (R08639, EC 5.4.2.2). Catalysed by phosphoglucomutase: D3873_10090.
